# Histidine metabolism - Microbacterium schleiferi
KEGG pathway msf00340
Organism: Microbacterium schleiferi (Prokaryotes > Bacteria > Actinomycetota > Microbacterium)
Projected from a reference pathway through KEGG orthologs, so not all of it need apply to this organism.
Class: Metabolism > Amino acid metabolism

Histidine biosynthesis, PRPP => histidine (module M00026, complete in this genome)
(1) 5-Phospho-alpha-D-ribose 1-diphosphate <=> 1-(5-Phospho-D-ribosyl)-ATP. 1-(5-Phospho-D-ribosyl)-ATP + Diphosphate <=> ATP + 5-Phospho-alpha-D-ribose 1-diphosphate (R01071, EC 2.4.2.17). Catalysed by ATP phosphoribosyltransferase: IT882_07515.
(2) 1-(5-Phospho-D-ribosyl)-ATP => Phosphoribosyl-AMP. 1-(5-Phospho-D-ribosyl)-ATP + H2O <=> Phosphoribosyl-AMP + Diphosphate (R04035, EC 3.6.1.31). Catalysed by phosphoribosyl-ATP pyrophosphohydrolase: IT882_07520.
(3) Phosphoribosyl-AMP => 5-(5-Phospho-D-ribosylaminoformimino)-1-(5-phosphoribosyl)-imidazole-4-carboxamide. Phosphoribosyl-AMP + H2O <=> 5-(5-Phospho-D-ribosylaminoformimino)-1-(5-phosphoribosyl)-imidazole-4-carboxamide (R04037, EC 3.5.4.19). Catalysed by phosphoribosyl-AMP cyclohydrolase: hisI (IT882_07505).
(4) 5-(5-Phospho-D-ribosylaminoformimino)-1-(5-phosphoribosyl)-imidazole-4-carboxamide <=> N-(5'-Phospho-D-1'-ribulosylformimino)-5-amino-1-(5''-phospho-D-ribosyl)-4-imidazolecarboxamide (R04640, EC 5.3.1.16). Catalysed by phosphoribosyl isomerase A: priA (IT882_05085).
(5) N-(5'-Phospho-D-1'-ribulosylformimino)-5-amino-1-(5''-phospho-D-ribosyl)-4-imidazolecarboxamide => D-erythro-1-(Imidazol-4-yl)glycerol 3-phosphate. N-(5'-Phospho-D-1'-ribulosylformimino)-5-amino-1-(5''-phospho-D-ribosyl)-4-imidazolecarboxamide + L-Glutamine <=> D-erythro-1-(Imidazol-4-yl)glycerol 3-phosphate + 1-(5'-Phosphoribosyl)-5-amino-4-imidazolecarboxamide + L-Glutamate (R04558, EC 4.3.2.10). Catalysed by imidazole glycerol-phosphate synthase subunit HisF: hisF (IT882_07510); imidazole glycerol-phosphate synthase subunit HisH: hisH (IT882_05080).
(6) D-erythro-1-(Imidazol-4-yl)glycerol 3-phosphate => 3-(Imidazol-4-yl)-2-oxopropyl phosphate. D-erythro-1-(Imidazol-4-yl)glycerol 3-phosphate <=> 3-(Imidazol-4-yl)-2-oxopropyl phosphate + H2O (R03457, EC 4.2.1.19). Catalysed by imidazoleglycerol-phosphate dehydratase: hisB (IT882_05075).
(7) 3-(Imidazol-4-yl)-2-oxopropyl phosphate <=> L-Histidinol phosphate. L-Histidinol phosphate + 2-Oxoglutarate <=> 3-(Imidazol-4-yl)-2-oxopropyl phosphate + L-Glutamate (R03243, EC 2.6.1.9). Catalysed by histidinol-phosphate aminotransferase: IT882_05070, IT882_15325.
(8) L-Histidinol phosphate => L-Histidinol. L-Histidinol phosphate + H2O <=> L-Histidinol + Orthophosphate (R03013, EC 3.1.3.15). Catalysed by histidinol-phosphatase: IT882_09830.
(9) L-Histidinol => L-Histidinal. L-Histidinol + NAD+ <=> L-Histidinal + NADH + H+ (R03012, EC 1.1.1.23). Catalysed by histidinol dehydrogenase: hisD (IT882_06285).
(10) L-Histidinal => L-Histidine. L-Histidinal + H2O + NAD+ <=> L-Histidine + NADH + H+ (R01163, EC 1.1.1.23). Catalysed by histidinol dehydrogenase: hisD.

Modules complete in this genome
  Histidine biosynthesis, PRPP => histidine (M00026)
